S-adenosyl-L-methionine biosynthesis in Limimaricola pyoseonensis

Class: Amino-acid biosynthesis. Proteins placed by automatic annotation (unreviewed entries).

Sub-pathway: S-adenosyl-L-methionine from L-methionine
Step 1 of 1: methionine adenosyltransferase (EC 2.5.1.6). Genes: metK (SAMN04488567_3420, A0A1G7IEF9)
  L-methionine + ATP + H2O = S-adenosyl-L-methionine + phosphate + diphosphate [RHEA:21080]
